Multi-process regulation > calcium-dependent signalling > CBL-CIPK calcium sensor and kinase complex
Ceratophyllum demersum, MapMan bin assignment (PLAZA 5.0)

Identifier: 27.7.6
Parent bin: Multi-process regulation > calcium-dependent signalling
Child terms with annotated genes: Multi-process regulation > calcium-dependent signalling > CBL-CIPK calcium sensor and kinase complex > calcium sensor (CBL) (6); Multi-process regulation > calcium-dependent signalling > CBL-CIPK calcium sensor and kinase complex > CBL-dependent protein kinase (CIPK) (20)

Multi-process regulation > calcium-dependent signalling > CBL-CIPK calcium sensor and kinase complex > calcium sensor (CBL) (6):
CDE02G3868, CDE04G1764, CDE05G2377, CDE05G2911, CDE06G1868, CDE11G0002

Multi-process regulation > calcium-dependent signalling > CBL-CIPK calcium sensor and kinase complex > CBL-dependent protein kinase (CIPK) (20):
CDE02G2380, CDE05G2111, CDE12G0559, CDE04G2708, CDE05G3232, CDE12G0401, CDE05G0376, CDE06G1709, CDE02G2397, CDE06G1447, CDE11G1011, CDE04G0737, CDE02G0784, CDE03G0010, CDE04G2847, CDE02G3700, CDE06G0462, CDE08G1100, CDE01G0757, CDE05G3318
